L-histidine biosynthesis in Terrihabitans soli

Class: Amino-acid biosynthesis. Proteins placed by automatic annotation (unreviewed entries).

Sub-pathway: L-histidine from 5-phospho-alpha-D-ribose 1-diphosphate
Step 1 of 9: ATP phosphoribosyltransferase (EC 2.4.2.17). Genes: hisG (IZ6_24290, A0A6S6QMK7)
  1-(5-phospho-beta-D-ribosyl)-ATP + diphosphate = 5-phospho-alpha-D-ribose 1-diphosphate + ATP [RHEA:18473]
Step 2 of 9: phosphoribosyl-ATP diphosphatase (EC 3.6.1.31). Genes: hisE (IZ6_00680, A0A6S6QDY9), hisE2 (IZ6_01280, A0A6S6QE45)
  1-(5-phospho-beta-D-ribosyl)-ATP + H2O = 1-(5-phospho-beta-D-ribosyl)-5'-AMP + diphosphate + H(+) [RHEA:22828]
Step 3 of 9: phosphoribosyl-AMP cyclohydrolase (EC 3.5.4.19); phosphoribosyl-ATP diphosphatase (EC 3.6.1.31). Genes: hisI (IZ6_20210, A0A6S6QP83)
  1-(5-phospho-beta-D-ribosyl)-5'-AMP + H2O = 1-(5-phospho-beta-D-ribosyl)-5-[(5-phospho-beta-D-ribosylamino)methylideneamino]imidazole-4-carboxamide [RHEA:20049]
  1-(5-phospho-beta-D-ribosyl)-ATP + H2O = 1-(5-phospho-beta-D-ribosyl)-5'-AMP + diphosphate + H(+) [RHEA:22828]
Step 4 of 9: 1-(5-phosphoribosyl)-5-[(5-phosphoribosylamino)methylideneamino]imidazole-4-carboxamide isomerase (EC 5.3.1.16). Genes: hisA (IZ6_00660, A0A6S6QQH9)
  1-(5-phospho-beta-D-ribosyl)-5-[(5-phospho-beta-D-ribosylamino)methylideneamino]imidazole-4-carboxamide = 5-[(5-phospho-1-deoxy-D-ribulos-1-ylimino)methylamino]-1-(5-phospho-beta-D-ribosyl)imidazole-4-carboxamide [RHEA:15469]
Step 5 of 9: imidazole glycerol-phosphate synthase (EC 4.3.2.10). Genes: hisF (IZ6_00670, A0A6S6QPP8)
  5-[(5-phospho-1-deoxy-D-ribulos-1-ylimino)methylamino]-1-(5-phospho-beta-D-ribosyl)imidazole-4-carboxamide + L-glutamine = D-erythro-1-(imidazol-4-yl)glycerol 3-phosphate + 5-amino-1-(5-phospho-beta-D-ribosyl)imidazole-4-carboxamide + L-glutamate + H(+) [RHEA:24793]
Step 5 of 9: imidazole glycerol-phosphate synthase (EC 4.3.2.10); glutaminase (EC 3.5.1.2). Genes: hisH (IZ6_00650, A0A6S6QR12)
  5-[(5-phospho-1-deoxy-D-ribulos-1-ylimino)methylamino]-1-(5-phospho-beta-D-ribosyl)imidazole-4-carboxamide + L-glutamine = D-erythro-1-(imidazol-4-yl)glycerol 3-phosphate + 5-amino-1-(5-phospho-beta-D-ribosyl)imidazole-4-carboxamide + L-glutamate + H(+) [RHEA:24793]
  L-glutamine + H2O = L-glutamate + NH4(+) [RHEA:15889]
Step 6 of 9: imidazoleglycerol-phosphate dehydratase (EC 4.2.1.19). Genes: hisB (IZ6_00630, A0A6S6QS91)
  D-erythro-1-(imidazol-4-yl)glycerol 3-phosphate = 3-(imidazol-4-yl)-2-oxopropyl phosphate + H2O [RHEA:11040]
Step 7 of 9: histidinol-phosphate transaminase (EC 2.6.1.9). Genes: hisC2 (IZ6_02820, A0A6S6QNQ4)
  L-histidinol phosphate + 2-oxoglutarate = 3-(imidazol-4-yl)-2-oxopropyl phosphate + L-glutamate [RHEA:23744]
Step 8 of 9: histidinol-phosphatase (EC 3.1.3.15). Genes: IZ6_05260 (A0A6S6QRX8)
  L-histidinol phosphate + H2O = L-histidinol + phosphate [RHEA:14465]
Step 9 of 9: histidinol dehydrogenase (EC 1.1.1.23). Genes: hisD (IZ6_26100, A0A6S6QWB7)
  L-histidinol + 2 NAD(+) + H2O = L-histidine + 2 NADH + 3 H(+) [RHEA:20641]
